Organism: Panicum hallii
Source: PhalliiCyc enzyme list, placed on PMN pathways by enzyme name (computationally predicted pathway/genome database)

Reaction steps:
1. ATP + 5-phospho-α-D-ribose 1-diphosphate <=> 1-(5-phospho-β-D-ribosyl)-ATP + diphosphate (EC 2.4.2.17)
   enzyme: ATP phosphoribosyltransferase, encoded by Pahal.2G310200, Pahal.9G615200
2. 1-(5-phospho-β-D-ribosyl)-ATP + H2O => 1-(5-phospho-β-D-ribosyl)-AMP + diphosphate + H+ (EC 3.6.1.31)
   enzyme: phosphoribosyl-ATP pyrophosphatase, encoded by Pahal.5G411700
3. 1-(5-phospho-β-D-ribosyl)-AMP + H2O => 1-(5-phospho-β-D-ribosyl)-5-[(5-phosphoribosylamino)methylideneamino]imidazole-4-carboxamide (EC 3.5.4.19)
   enzyme: phosphoribosyl-AMP cyclohydrolase, encoded by Pahal.5G411700
4. 1-(5-phospho-β-D-ribosyl)-5-[(5-phosphoribosylamino)methylideneamino]imidazole-4-carboxamide => phosphoribulosylformimino-AICAR-phosphate (EC 5.3.1.16)
   enzyme: 1-(5-phosphoribosyl)-5-[(5-phosphoribosylamino)methylideneamino]imidazole-4-carboxamide isomerase, encoded by Pahal.3G287800
5. phosphoribulosylformimino-AICAR-phosphate + L-glutamine => H+ + L-glutamate + D-erythro-1-(imidazol-4-yl)-glycerol 3-phosphate + 5-amino-1-(5-phospho-D-ribosyl)imidazole-4-carboxamide (EC 4.3.2.10)
   enzyme: imidazole glycerol phosphate synthase, encoded by Pahal.9G526900
6. D-erythro-1-(imidazol-4-yl)-glycerol 3-phosphate => 3-(imidazol-4-yl)-2-oxopropyl phosphate + H2O (EC 4.2.1.19)
   enzyme: imidazoleglycerol-phosphate dehydratase, encoded by Pahal.7G292500
7. 3-(imidazol-4-yl)-2-oxopropyl phosphate + L-glutamate <=> L-histidinol phosphate + 2-oxoglutarate (EC 2.6.1.9)
   enzyme: histidinol-phosphate aminotransferase, encoded by Pahal.1G367000
8. L-histidinol phosphate + H2O => histidinol + phosphate (EC 3.1.3.15; location: periplasm (sensu Gram-negative Bacteria), cytosol)
   enzyme: histidinol-phosphatase, encoded by Pahal.5G424200
9. histidinol + NAD+ <=> H+ + histidinal + NADH (EC 1.1.1.23)
   enzyme: Histidinol dehydrogenase, encoded by Pahal.3G049000, Pahal.9G061900
10. histidinal + NAD+ + H2O => 2 H+ + L-histidine + NADH (EC 1.1.1.23)
   no enzyme is linked to this step in the database

Genes (10): Pahal.2G310200, Pahal.9G615200, Pahal.5G411700, Pahal.3G287800, Pahal.9G526900, Pahal.7G292500, Pahal.1G367000, Pahal.5G424200, Pahal.3G049000, Pahal.9G061900

Pathway name: L-histidine biosynthesis

Identifier: HISTSYN-PWY
Pathway class: L-histidine Biosynthesis
Linked pathways: 5-amino-1-(5-phospho-D-ribosyl)imidazole-4-carboxamide -> Inosine-5'-phosphate Biosynthesis; 5-phospho-α-D-ribose 1-diphosphate -> PRPP biosynthesis
Evidence in the reference record: experimental

Summary (from the reference record of this pathway):
The pathway in plants is essentially the same as that operating in microorganisms. However, there are a few noteworthy differences between the plant enzymes and the microbial enzymes: 1) the second and third steps are catalyzed by a single bifunctional enzyme in plants. 2) the fifth step, conversion of phosphoribulosylformimino-AICAR-phosphate (BBM III) to D-erythro-1-(imidazol-4-yl)-glycerol 3-phosphate (IGP) and 5-amino-1-(5-phospho-D-ribosyl)imidazole-4-carboxamide (AICAR), requires two catalytic functions, including the transfer of an amide from L-glutamine, and a cyclization reaction. In prokaryotes, these two catalytic activities are encoded by two genes whose proteins form a complex. In yeast and plants, this conversion is catalyzed by a bifunctional enzyme. 3) like the yeast enzyme but unlike the E. coli enzyme, the plant imidazoleglycerol-phosphate dehydratase is a monofunctional enzyme lacking the histidinol phosphatase activity. In all organisms operating the pathway, the enzyme catalyzing the first step is feedback-inhibited by L-histidine. In plants, the entire pathway is located inside the chloroplast. Plant histidine biosynthesis has been recently reviewed in [PMID 16547652]. The overall level of histidine present in Arabidopsis plants seems to be controlled by the activity of the first enzyme in the pathway because overexpression of either AT1G58080 or AT1G09795 increases the total free histidine content measured in the rosette leaves of Arabidopsis plants. Meanwhile, overexpression of seven downstream genes in the pathway fails to increase the histidine levels [PMID 19486323].
